Carbohydrate metabolism > plastidial glycolysis > enolase
Carica papaya, MapMan bin assignment (PLAZA 5.0)

Identifier: 3.12.7
Parent bin: Carbohydrate metabolism > plastidial glycolysis

Genes assigned to this bin (1):
- Cpa.g.sc13.89
